# Starch and sucrose metabolism - Bilophila wadsworthia
KEGG pathway bws00500
Organism: Bilophila wadsworthia (Prokaryotes > Bacteria > Thermodesulfobacteriota > Bilophila)
Genes are placed on KEGG's reference pathway by orthology. The organism may not use every step.
Only part of this genome's gene assignments is listed here.
Class: Metabolism > Carbohydrate metabolism

## Glycogen degradation, glycogen => glucose-6P (module M00855, partly present)
1. Starch => D-Glucose 1-phosphate. Starch + Orthophosphate <=> Amylose + D-Glucose 1-phosphate (R02111, EC 2.4.1.1). Catalysed by glycogen phosphorylase: WCP94_003973.
2. D-Glucose 1-phosphate <=> D-Glucose 6-phosphate (R08639, EC 5.4.2.2). Catalysed by phosphomannomutase / phosphoglucomutase: WCP94_001648.

## Further reactions
- D-Glucose 1-phosphate => CDP-glucose. CTP + D-Glucose 1-phosphate <=> Diphosphate + CDP-glucose (R00956, EC 2.7.7.33). Catalysed by glucose-1-phosphate cytidylyltransferase: WCP94_001554.
- D-Glucose 6-phosphate <=> D-Fructose 6-phosphate (R00771, EC 5.3.1.9). Catalysed by glucose-6-phosphate isomerase: WCP94_001535.
